A KEGG organism pathway
Organism: Lepeophtheirus salmonis (salmon louse) (Eukaryotes > Animals > other Arthropods > Crustaceans)
Derived from the reference map by orthology, which does not show that the pathway is active here.

Genes:
  Iswi (121117080): chromatin-remodeling complex ATPase chain Iswi [K11654; EC 5.6.2.-]
  Acf (121118806): bromodomain adjacent to zinc finger domain protein 1A isoform X1 [K11655]
  121120019: LOW QUALITY PROTEIN: bromodomain adjacent to zinc finger domain protein 2B [K26167]
  121121361: chromatin accessibility complex protein 1 [K11656]
  121122927: chromatin accessibility complex protein 1 [K11656]
  121124760: DNA polymerase epsilon subunit 3 [K02326; EC 2.7.7.7]
  E(bx) (121117216): nucleosome-remodeling factor subunit NURF301 [K11728]
  Caf1-55 (121118053): histone-binding protein RBBP4 [K10752]
  121113730: BPTF-associated chromatin complex component 1 isoform X1 [K23406]
  Nurf-38 (121131086): inorganic pyrophosphatase [K11726; EC 3.6.1.1]
  dikar (121115752): uncharacterized protein dikar isoform X1 [K25830]
  Mi-2 (121114126): chromodomain-helicase-DNA-binding protein Mi-2 homolog [K11643; EC 5.6.2.-]
  HDAC1 (121117149): histone deacetylase 1 [K06067; EC 3.5.1.98]
  121127957: methyl-CpG-binding domain protein 2 isoform X1 [K11590]
  MTA1-like (121118861): metastasis-associated protein MTA3 [K11660]
  simj (121121222): uncharacterized protein simj [K23194]
  121127105: uncharacterized protein [K26454]
  121122391: ATP-dependent helicase brm isoform X1 [K11647; EC 5.6.2.-]
  121127422: ATP-dependent helicase brm [K11647; EC 5.6.2.-]
  Snr1 (121125508): SWI/SNF-related matrix-associated actin-dependent regulator of chromatin subfamily B member 1-A [K11648]
  121121203: SWI/SNF complex subunit SMARCC2 [K11649]
  121131993: SWI/SNF complex subunit SMARCC2 [K11649]
  121113793: brahma-associated protein of 60 kDa [K11650]
  121115648: SWI/SNF-related matrix-associated actin-dependent regulator of chromatin subfamily D member 1 [K11650]
  121114760: actin, muscle [K05692]
  121118909: actin-5C [K05692]
  121119484: actin-5C [K05692]
  121127503: actin, muscle [K05692]
  121127524: actin, clone 205 [K05692]
  121127530: actin, clone 205 [K05692]
  121130082: actin, muscle [K05692]
  121131835: actin, clone 403 [K05692]
  121114652: actin-like protein 6B isoform X1 [K11652]
  121131714: LOW QUALITY PROTEIN: actin-like protein 6A [K11652]
  121124042: uncharacterized protein isoform X1 [K25605]
  osa (121125289): trithorax group protein osa isoform X1 [K11653]
  121121892: zinc finger protein ubi-d4 B isoform X1 [K13196]
  121121894: histone acetyltransferase KAT6B [K13196]
  Bap170 (121119044): SWI/SNF nucleosome remodeling complex component [K11765]
  121121260: protein polybromo-1 isoform X1 [K11757]
  121125657: protein polybromo-1 isoform X1 [K11757]
  Brd7-9 (121122552): bromodomain-containing protein 7 [K11723]
  Ino80 (121125276): chromatin-remodeling ATPase INO80 isoform X1 [K11665; EC 5.6.2.-]
  121123868: uncharacterized protein [K11666]
  121121183: INO80 complex subunit C [K11667]
  121113771: uncharacterized protein [K11669]
  121129495: uncharacterized protein [K11671]
  Rcd5 (121129970): microspherule protein 1 [K11674]
  Uch-L5 (121131504): ubiquitin carboxyl-terminal hydrolase isozyme L5 [K05610; EC 3.4.19.12]
  pont (121119738): ruvB-like helicase 1 [K04499; EC 5.6.2.4]
  rept (121119475): ruvB-like 2 [K11338; EC 5.6.2.3]
  Arp5 (121127467): actin-related protein 5 [K11672]
  Arp8 (121129417): actin-related protein 8 [K11673]
  121113701: uncharacterized protein [K09201]
  dom (121118681): helicase domino [K11661; EC 5.6.2.-]
  121119461: DNA methyltransferase 1-associated protein 1 [K11324]
  Gas41 (121119608): YEATS domain-containing protein 4 [K11341]
  YL-1 (121128927): uncharacterized protein YL-1 [K11664]
  His2Av (121118252): histone H2A.V [K11251]
  121119470: histone H2A [K11251]
  121119786: histone H2A [K11251]
  121119787: histone H2A [K11251]
  121119788: histone H2A [K11251]
  121120218: histone H2A [K11251]
  121120450: histone H2A [K11251]
  121120516: histone H2A [K11251]
  121120542: histone H2A [K11251]
  121120546: histone H2A [K11251]
  121120547: histone H2A [K11251]
  121122243: histone H2A [K11251]
  121123028: histone H2A [K11251]
  121123439: histone H2A [K11251]
  121131268: histone H2A-like [K11251]
  121132646: histone H2A [K11251]
  139904698: histone H2A [K11251]
  Arp6 (121123874): actin-related protein 6 [K11662]
  Trs33 (121113787): zinc finger HIT domain-containing protein 1 isoform X3 [K11663]
  Nipped-A (121115305): LOW QUALITY PROTEIN: transformation/transcription domain-associated protein [K08874]
  MRG15 (121122423): mortality factor 4-like protein 1 [K11339]
  MrgBP (121114646): MRG/MORF4L-binding protein [K11343]
  121123881: LOW QUALITY PROTEIN: uncharacterized protein [K11321]
  Ing3 (121124348): inhibitor of growth protein 3 isoform X1 [K11319]
  E(Pc) (121127437): enhancer of polycomb homolog 1 [K11322]
  Eaf6 (121124527): chromatin modification-related protein MEAF6 [K11344]
  121121395: LOW QUALITY PROTEIN: histone acetyltransferase KAT5-like [K11304; EC 2.3.1.48]

This pathway is ATP-dependent chromatin remodeling - Lepeophtheirus salmonis (salmon louse).
KEGG pathway lsm03082
Class: Genetic Information Processing > Chromosome
